Organism: Malassezia sympodialis ATCC 42132. Proteins placed by automatic annotation (unreviewed entries).

Sub-pathway: UDP-alpha-D-glucuronate from UDP-alpha-D-glucose
Step 1 of 1: UDP-glucose 6-dehydrogenase (EC 1.1.1.22). Genes: MSYG_2270 (M5E5R2)
  UDP-alpha-D-glucose + 2 NAD(+) + H2O = UDP-alpha-D-glucuronate + 2 NADH + 3 H(+) [RHEA:23596]

Pathway: UDP-alpha-D-glucuronate biosynthesis (nucleotide-sugar biosynthesis) in Malassezia sympodialis ATCC 42132.
